L-tryptophan biosynthesis in Tortispora caseinolytica NRRL Y-17796

Class: Amino-acid biosynthesis. Proteins placed by automatic annotation (unreviewed entries).

Sub-pathway: L-tryptophan from chorismate
Step 4 of 5: indole-3-glycerol-phosphate synthase (EC 4.1.1.48); phosphoribosylanthranilate isomerase (EC 5.3.1.24); anthranilate synthase (EC 4.1.3.27). Genes: CANCADRAFT_106605 (A0A1E4TFJ6)
  1-(2-carboxyphenylamino)-1-deoxy-D-ribulose 5-phosphate + H(+) = (1S,2R)-1-C-(indol-3-yl)glycerol 3-phosphate + CO2 + H2O [RHEA:23476]
  N-(5-phospho-beta-D-ribosyl)anthranilate = 1-(2-carboxyphenylamino)-1-deoxy-D-ribulose 5-phosphate [RHEA:21540]
  chorismate + L-glutamine = anthranilate + pyruvate + L-glutamate + H(+) [RHEA:21732]
Step 5 of 5: tryptophan synthase (EC 4.2.1.20). Genes: CANCADRAFT_128469 (A0A1E4TAN2), CANCADRAFT_108493 (A0A1E4TFS5)
  (1S,2R)-1-C-(indol-3-yl)glycerol 3-phosphate + L-serine = D-glyceraldehyde 3-phosphate + L-tryptophan + H2O [RHEA:10532]

Not placed at a step:
Other members. Genes: CANCADRAFT_56684 (A0A1E4TEF6)
